Type V secretion system in Mangrovimonas YM274

Genome GCF_030908385.1 (Bacteroidota); 2 of 4 orthologous groups present.

- FhaC, Two-partner (type Vb) secretion system  protein, HlyB/FhaC/ShlB/HecB family (COG2831): RBH95_RS08150 (WP_307902196.1, 1218 aa)
- TamB, Autotransporter translocation and assembly protein TamB (COG2911): RBH95_RS09575 (WP_307902246.1, 1460 aa), RBH95_RS15355 (WP_307900445.1, 1678 aa)
Not found in this genome: Hia (COG5295), EstA (COG5571)
